Glutathione metabolism in Thermomonas haemolytica

Class: Sulfur metabolism. Proteins placed by automatic annotation (unreviewed entries).

Member: glutathione gamma-glutamate hydrolase (EC 3.4.19.13); gamma-glutamyltransferase (EC 2.3.2.2). Genes: EDC34_101555 (A0A4R3NBZ5)
  an S-substituted glutathione + H2O = an S-substituted L-cysteinylglycine + L-glutamate [RHEA:59468]
  an N-terminal (5-L-glutamyl)-[peptide] + an alpha-amino acid = 5-L-glutamyl amino acid + an N-terminal L-alpha-aminoacyl-[peptide] [RHEA:23904]
  glutathione + H2O = L-cysteinylglycine + L-glutamate [RHEA:28807]
